N(7)-methylguanine-tRNA biosynthesis in Candidatus Methylacidithermus pantelleriae

Class: tRNA modification. Proteins placed by automatic annotation (unreviewed entries).

Member: tRNA (guanine(46)-N(7))-methyltransferase (EC 2.1.1.33). Genes: trmB (MPNT_40033, A0A8J2FST9)
  guanosine(46) in tRNA + S-adenosyl-L-methionine = N(7)-methylguanosine(46) in tRNA + S-adenosyl-L-homocysteine [RHEA:42708]
